A KEGG organism pathway
Organism: Marivirga harenae (Prokaryotes > Bacteria > Bacteroidota > Marivirga)
The steps and any description are KEGG's general ones. This genome's genes are matched to them by orthology.

[Reactions]
* L-Glutamate => L-Glutamyl 5-phosphate. ATP + L-Glutamate <=> ADP + L-Glutamyl 5-phosphate (R00239, EC 2.7.2.11). Catalysed by glutamate 5-kinase: proB (Q3Y49_11260).
* L-Glutamyl 5-phosphate => L-Glutamate 5-semialdehyde. L-Glutamate 5-semialdehyde + Orthophosphate + NADP+ <=> L-Glutamyl 5-phosphate + NADPH + H+ (R03313, EC 1.2.1.41). Catalysed by glutamate-5-semialdehyde dehydrogenase: Q3Y49_11265.

The pathway described above: Carbapenem biosynthesis - Marivirga harenae
KEGG pathway mhaa00332
Class: Metabolism > Biosynthesis of other secondary metabolites
